Glyoxylate and dicarboxylate metabolism - Sturnus vulgaris (common starling)
KEGG pathway svg00630
Organism: Sturnus vulgaris (common starling) (Eukaryotes > Animals > Birds > Passeriformes)
The steps and any description are KEGG's general ones. This genome's genes are matched to them by orthology.
Class: Metabolism > Carbohydrate metabolism

## Propanoyl-CoA metabolism, propanoyl-CoA => succinyl-CoA (module M00741, complete in this genome)
1. Propanoyl-CoA => (S)-Methylmalonyl-CoA. ATP + Propanoyl-CoA + HCO3- <=> ADP + Orthophosphate + (S)-Methylmalonyl-CoA (R01859, EC 6.4.1.3). Catalysed by propionyl-CoA carboxylase alpha subunit: PCCA (106851413); propionyl-CoA carboxylase beta subunit: PCCB (106849700).
2. (S)-Methylmalonyl-CoA => (R)-Methylmalonyl-CoA. (R)-Methylmalonyl-CoA <=> (S)-Methylmalonyl-CoA (R02765, EC 5.1.99.1). Catalysed by methylmalonyl-CoA/ethylmalonyl-CoA epimerase: MCEE (106851861).
3. (R)-Methylmalonyl-CoA <=> Succinyl-CoA (R00833, EC 5.4.99.2). Catalysed by methylmalonyl-CoA mutase: MMUT (106851156).

## Photorespiration (module M00532, partly present)
1. D-Ribulose 1,5-bisphosphate => 2-Phosphoglycolate + 3-Phospho-D-glycerate. Reaction R03140. No gene is listed for this step.
2. 2-Phosphoglycolate => Glycolate. 2-Phosphoglycolate + H2O <=> Glycolate + Orthophosphate (R01334, EC 3.1.3.18). Catalysed by phosphoglycolate phosphatase: PGP (106859315).
3. Glycolate + Oxygen <=> Glyoxylate + Hydrogen peroxide (R00475, EC 1.1.3.15). Catalysed by (S)-2-hydroxy-acid oxidase: HAO2 (106857876), HAO1 (106865176).
4. Hydrogen peroxide => Oxygen. 2 Hydrogen peroxide <=> Oxygen + 2 H2O (R00009, EC 1.11.1.6). Catalysed by catalase: CAT (106854761).
5. From the product of step 3: Glyoxylate + L-Glutamate => 2-Oxoglutarate + Glycine. Glycine + 2-Oxoglutarate <=> Glyoxylate + L-Glutamate (R00372, EC 2.6.1.44). Catalysed by alanine-glyoxylate transaminase / (R)-3-amino-2-methylpropionate-pyruvate transaminase: AGXT2 (106852679); alanine-glyoxylate transaminase / serine-glyoxylate transaminase / serine-pyruvate transaminase: AGXT (106849637).
* Alternative to step 5: Glyoxylate => Glycine. L-Alanine + Glyoxylate <=> Pyruvate + Glycine (R00369, EC 2.6.1.44). Catalysed by alanine-glyoxylate transaminase / (R)-3-amino-2-methylpropionate-pyruvate transaminase: AGXT2; alanine-glyoxylate transaminase / serine-glyoxylate transaminase / serine-pyruvate transaminase: AGXT.
6. Glycine => L-Serine. 5,10-Methylenetetrahydrofolate + Glycine + H2O <=> Tetrahydrofolate + L-Serine (R00945, EC 2.1.2.1). Catalysed by glycine hydroxymethyltransferase: SHMT1 (106850140), SHMT2 (106863178).
7. L-Serine + Glyoxylate <=> Hydroxypyruvate + Glycine (R00588, EC 2.6.1.45). Catalysed by alanine-glyoxylate transaminase / serine-glyoxylate transaminase / serine-pyruvate transaminase: AGXT.
8. Hydroxypyruvate => D-Glycerate. D-Glycerate + NAD+ <=> Hydroxypyruvate + NADH + H+ (R01388, EC 1.1.1.81). Catalysed by glyoxylate/hydroxypyruvate reductase: GRHPR (106861539). Alternatively: D-Glycerate + NADP+ <=> Hydroxypyruvate + NADPH + H+ (R01392, EC 1.1.1.79, 1.1.1.81). Catalysed by glyoxylate/hydroxypyruvate reductase: GRHPR.
9. D-Glycerate => 3-Phospho-D-glycerate. Reaction R01514. No gene is listed for this step.
10. From the product of step 7: Glycine => Ammonia. Glycine + Tetrahydrofolate + NAD+ <=> 5,10-Methylenetetrahydrofolate + Ammonia + CO2 + NADH + H+ (R01221, EC 1.4.1.27). Catalysed by glycine cleavage system P protein (glycine dehydrogenase): GLDC (106852937); dihydrolipoyl dehydrogenase: DLD (106848822); glycine cleavage system T protein (aminomethyltransferase): AMT (106849248); glycine cleavage system H protein: GCSH (106852058).

## Glyoxylate cycle (module M00012, partly present)
1. Acetyl-CoA + Oxaloacetate <=> Citrate. Citrate + CoA <=> Acetyl-CoA + H2O + Oxaloacetate (R00351, EC 2.3.3.1). Catalysed by citrate synthase: CS (106863172).
2. Citrate <=> cis-Aconitate. Citrate <=> cis-Aconitate + H2O (R01325, EC 4.2.1.3). Catalysed by aconitate hydratase: ACO2 (106856915), ACO1 (106860341).
3. cis-Aconitate <=> Isocitrate. Isocitrate <=> cis-Aconitate + H2O (R01900, EC 4.2.1.3). Catalysed by aconitate hydratase: ACO2, ACO1.
4. Isocitrate => Glyoxylate. Reaction R00479. No gene is listed for this step.
5. Acetyl-CoA + Glyoxylate => (S)-Malate. Reaction R00472 or R00473 then R10612. No gene is listed for this step.
6. (S)-Malate <=> Oxaloacetate. (S)-Malate + NAD+ <=> Oxaloacetate + NADH + H+ (R00342, EC 1.1.1.37). Catalysed by malate dehydrogenase: MDH1 (106861666); malate dehydrogenase: MDH2 (106853346).

## Further reactions
* Acetyl-CoA => Acetoacetyl-CoA. 2 Acetyl-CoA <=> CoA + Acetoacetyl-CoA (R00238, EC 2.3.1.9). Catalysed by acetyl-CoA C-acetyltransferase: ACAT2 (106851881), ACAT1 (106854022).
* (2S)-Ethylmalonyl-CoA <=> (2R)-Ethylmalonyl-CoA (R09979, EC 5.1.99.1). Catalysed by methylmalonyl-CoA/ethylmalonyl-CoA epimerase: MCEE.
* Glycolate <=> Glyoxylate. Glycolate + NADP+ <=> Glyoxylate + NADPH + H+ (R00465, EC 1.1.1.79). Catalysed by glyoxylate/hydroxypyruvate reductase: GRHPR.
* L-Glutamate => L-Glutamine. ATP + L-Glutamate + Ammonia <=> ADP + Orthophosphate + L-Glutamine (R00253, EC 6.3.1.2). Catalysed by glutamine synthetase: GLUL (106852282), 106855972.
* Hydroxypyruvate <=> 2-Hydroxy-3-oxopropanoate (R01394, EC 5.3.1.22). Catalysed by hydroxypyruvate isomerase: HYI (106850646).
* D-Glycerate => 2-Phospho-D-glycerate. D-Glycerate + ATP <=> 2-Phospho-D-glycerate + ADP (R08572, EC 2.7.1.165). Catalysed by glycerate 2-kinase: GLYCTK (106849188).
* Acetate => Acetyl-CoA. ATP + Acetate + CoA <=> AMP + Diphosphate + Acetyl-CoA (R00235, EC 6.2.1.1). Catalysed by acetyl-CoA synthetase: ACSS2 (106853059), 106861770, ACSS1 (106862736).
* 4-Hydroxy-2-oxoglutarate <=> Pyruvate + Glyoxylate (R00470, EC 4.1.3.16). Catalysed by 4-hydroxy-2-oxoglutarate aldolase: HOGA1 (106859028).
* N-Formylderivatives => Formate. L-Formylkynurenine + H2O <=> Formate + L-Kynurenine (R01959, EC 3.5.1.9). Catalysed by arylformamidase: AFMID (106859954).

## Modules complete in this genome
* Propanoyl-CoA metabolism, propanoyl-CoA => succinyl-CoA (M00741)
* Glycine cleavage system (M00621)
